Organism: Oropetium thomaeum
Source: MapMan bin assignment (PLAZA 5.0)

Replication host factor (4):
Ot_Chr4_gn34807, Ot_Chr7_g21939, Ot_Chr1_g21735, Ot_Chr1_g21120

Replication host factor (1):
Ot_Chr1_g20102

Replication host factor (1):
Ot_Chr1_gn30985

Small GTPase (2):
Ot_Chr1_gn31460, Ot_Chr4_g00412

MapMan bin: External stimuli response > virus > tobamovirus multiplication
Identifier: 26.11.2
Parent bin: External stimuli response > virus
Child terms with annotated genes: External stimuli response > virus > tobamovirus multiplication > replication host factor (TOM1) (4); External stimuli response > virus > tobamovirus multiplication > replication host factor (TOM2A) (1); External stimuli response > virus > tobamovirus multiplication > replication host factor (TOM2B) (1); External stimuli response > virus > tobamovirus multiplication > small GTPase (ARL8) (2)
